EMBL GEMs Shewanella frigidimarina NCIMB 400: Vitamins and Cofactor Biosynthesis
Organism: Shewanella frigidimarina NCIMB 400
3 reactions and 3 genes.
The model file names no subsystems; reactions are grouped by the subsystem or pathway that their identifiers have in BiGG, VMH, KEGG or MetaCyc, so a group may be only a fragment of its pathway.

- CoA + H2O => 2 H+ + Pantetheine 4'-phosphate + Adenosine 3',5'-bisphosphate in the cytosol. Acyl Carrier Protein Synthase (EC 3.6.1.-), encoded by SFRI_RS11150.
- D-4'-Phosphopantothenate + CTP + L-Cysteine => N-((R)-4-Phosphopantothenoyl)-L-cysteine + CDP + H+ + Phosphate in the cytosol. Phosphopantothenate-cysteine ligase (EC 6.3.2.5), encoded by WP_041413808.1.
- 3 Menaquinone 8 + Protoporphyrinogen IX => 3 Menaquinol 8 + Protoporphyrin in the cytosol. Protoporphyrinogen oxidase (anaerobic, menaquinone), encoded by hemG.

Genes: SFRI_RS11150, WP_041413808.1, hemG